Glycine, serine and threonine metabolism in Tannerella serpentiformis
Subsystem of 712710.42 (emmamglass/ProbioticsAndWomensHealth), a genome-scale metabolic model of Tannerella serpentiformis. It holds 19 reactions and 24 genes.
The model file names no subsystems; reactions are grouped by the subsystem or pathway that their identifiers have in BiGG, VMH, KEGG or MetaCyc, so a group may be only a fragment of its pathway.
Gene identifiers with a prefix, such as lao:AOX59_17770, appear to be sequence matches in KEGG and can belong to other species.

- Ectoine + H2O ⇌ (2S)-2-acetamido-4-aminobutanoate in the cytosol. R09800 (EC 3.5.4.44), encoded by lao:AOX59_17770 or ssm:Spirs_0573.
- L-Serine + CDP-diacylglycerol ⇌ CMP + ps_BS + H+ in the cytosol. Cdp-Diacylglycerol:L-Serine 3-Phosphatidyltransferase (EC 2.7.8.8), encoded by toh:BCB71_06380 or sand:H3309_10545 or sphf:DM480_12990.
- phosphoserine + 2-Oxoglutarate ⇌ 3-Phosphonooxypyruvate + L-Glutamate in the cytosol. 3Php Transaminase (EC 2.6.1.52), encoded by toh:BCB71_09850.
- NAD + 3-Phosphoglycerate ⇌ NADH + H+ + 3-Phosphonooxypyruvate in the cytosol. Phosphoglycerate Dehydrogenase (EC 1.1.1.95), encoded by toh:BCB71_09845.
- Creatine + H2O → Urea + Sarcosine in the cytosol. Creatine amidinohydrolase (EC 3.5.3.3), encoded by apm:HIMB5_00002710.
- L-Serine + Indoleglycerol phosphate ⇌ H2O + L-Tryptophan + Glyceraldehyde3-phosphate in the cytosol. Tryptophan Synthase (EC 4.2.1.20), encoded by toh:BCB71_12180 or toh:BCB71_10985 or toh:BCB71_12210.
- L-Serine + Tetrahydrofolate ⇌ 5-10-Methylenetetrahydrofolate + H2O + Glycine in the cytosol. 5,10-Methylenetetrahydrofolate:glycine hydroxymethyltransferase (EC 2.1.2.1), encoded by toh:BCB71_04250.
- Acetyl-CoA + Glycine ⇌ L-2-Amino-acetoacetate + CoA in the cytosol. Acetyl-Coa:Glycine C-Acetyltransferase (EC 2.3.1.29), encoded by toh:BCB71_06925.
- NAD + L-Threonine ⇌ NADH + H+ + L-2-Amino-acetoacetate in the cytosol. L-Threonine:NAD+ oxidoreductase (EC 1.1.1.103), encoded by fek:C1H87_02770.
- Lipoylprotein + Glycine + H+ ⇌ S-Aminomethyldihydrolipoylprotein + CO2 in the cytosol. Glycine-Cleavage Complex (Lipoylprotein), Mitochondrial (EC 1.4.4.2), encoded by toh:BCB71_05360.
- Tetrahydrofolate + S-Aminomethyldihydrolipoylprotein ⇌ NH3 + 5-10-Methylenetetrahydrofolate + Dihydrolipolprotein in the cytosol. S-Aminomethyldihydrolipoylprotein:(6S)-Tetrahydrofolate Aminomethyltransferase (Ammonia-Forming) (EC 2.1.2.10), encoded by toh:BCB71_10520.
- Dihydrolipolprotein + NAD ⇌ NADH + H+ + Lipoylprotein in the cytosol. dihydrolipoylprotein:NAD+ oxidoreductase (EC 1.8.1.4), encoded by toh:BCB71_05490.
- ATP + L-Aspartate ⇌ ADP + 4-Phospho-L-aspartate in the cytosol. Aspartate Kinase (EC 2.7.2.4), encoded by toh:BCB71_11625 or toh:BCB71_10095.
- 4-Phospho-L-aspartate + NADPH + H+ ⇌ L-Aspartate4-semialdehyde + NADP + Phosphate in the cytosol. Aspartate-Semialdehyde Dehydrogenase (EC 1.2.1.11), encoded by kci:CKCE_0405 or toh:BCB71_09515.
- L-Homoserine + NAD ⇌ NADH + H+ + L-Aspartate4-semialdehyde in the cytosol. Homoserine Dehydrogenase (EC 1.1.1.3), encoded by toh:BCB71_10095.
- NADP + L-Homoserine ⇌ NADPH + H+ + L-Aspartate4-semialdehyde in the cytosol. Homoserine Dehydrogenase (EC 1.1.1.3), encoded by toh:BCB71_10095.
- O-Phospho-L-homoserine + H2O → L-Threonine + Phosphate in the cytosol. O-Phospho-L-homoserine phospho-lyase (adding water) (EC 4.2.3.1, 4.2.99.2), encoded by toh:BCB71_06590.
- L-Serine → NH3 + Pyruvate in the cytosol. L-Serine Ammonia-Lyase (EC 4.2.1.13, 4.3.1.17, 4.3.1.19), encoded by toh:BCB71_08595.
- Glycerate + NAD ⇌ Hydroxypyruvate + NADH + H+ in the cytosol. D-Glycerate Dehydrogenase (EC 1.1.1.26, 1.1.1.29, 1.1.1.81), encoded by toh:BCB71_09370.